Organism: Nocardia bhagyanarayanae. Proteins placed by automatic annotation (unreviewed entries).

Sub-pathway: D-ribose 5-phosphate from beta-D-ribopyranose
Step 2 of 2: ribokinase (EC 2.7.1.15). Genes: rbsK (FB390_5780, A0A543EVL4)
  D-ribose + ATP = D-ribose 5-phosphate + ADP + H(+) [RHEA:13697]

Pathway: D-ribose degradation (carbohydrate metabolism) in Nocardia bhagyanarayanae.
